Protoheme biosynthesis in Marinomonas alcarazii

Class: Porphyrin-containing compound metabolism. Proteins placed by automatic annotation (unreviewed entries).

Sub-pathway: protoheme from protoporphyrin-IX
Step 1 of 1: protoporphyrin ferrochelatase (EC 4.98.1.1); coproporphyrin ferrochelatase (EC 4.99.1.9). Genes: hemH (DFP75_101881, A0A318VMI3)
  heme b + 2 H(+) = protoporphyrin IX + Fe(2+) [RHEA:22584]
  Fe-coproporphyrin III + 2 H(+) = coproporphyrin III + Fe(2+) [RHEA:49572]

Not placed at a step:
Other members. Genes: DFP75_11414 (A0A318V202)
